L-methionine biosynthesis via de novo pathway in Hankyongella ginsenosidimutans

Class: Amino-acid biosynthesis. Proteins placed by automatic annotation (unreviewed entries).

Sub-pathway: L-homocysteine from O-succinyl-L-homoserine
Step 1 of 1. Genes: metZ (E6W36_09870, A0A4D7C1Y9)
  O-succinyl-L-homoserine + hydrogen sulfide = L-homocysteine + succinate [RHEA:27826]

Sub-pathway: L-homoserine from L-aspartate
Step 1 of 3: aspartate kinase (EC 2.7.2.4). Genes: E6W36_12145 (A0A4D7C7G9)
  L-aspartate + ATP = 4-phospho-L-aspartate + ADP [RHEA:23776]
